Pathway: Porphyrin metabolism - Burkholderia arboris
KEGG pathway bari00860
Organism: Burkholderia arboris (Prokaryotes > Bacteria > Betaproteobacteria > Burkholderia)
The steps and any description are KEGG's general ones. This genome's genes are matched to them by orthology.
Class: Metabolism > Metabolism of cofactors and vitamins

Porphyrins are a group of chemical compounds with the backbone ring structure consisting of four linked pyrrole units. Metal complexes of porphyrins, as well as those of corrinoids with the one-carbon shorter ring structure, play important biological roles. They include iron-containing heme, magnesium-containing chlorophyll, nickel-containing coenzyme F430 and cobalt-containing cobamide (such as vitamin B12 coenzyme) as shown in this map.

[Heme biosynthesis, plants and bacteria, glutamate => heme (module M00121, complete in this genome)]
1. L-Glutamate => L-Glutamyl-tRNA(Glu). tRNA(Glu) + L-Glutamate + ATP <=> L-Glutamyl-tRNA(Glu) + Diphosphate + AMP (R05578, EC 6.1.1.17). Catalysed by glutamyl-tRNA synthetase: gltX (NLX30_11985).
2. L-Glutamyl-tRNA(Glu) => (S)-4-Amino-5-oxopentanoate. L-Glutamyl-tRNA(Glu) + NADPH + H+ <=> (S)-4-Amino-5-oxopentanoate + tRNA(Glu) + NADP+ (R04109, EC 1.2.1.70). Catalysed by glutamyl-tRNA reductase: hemA (NLX30_02385).
3. (S)-4-Amino-5-oxopentanoate => 5-Aminolevulinate. 5-Aminolevulinate <=> (S)-4-Amino-5-oxopentanoate (R02272, EC 5.4.3.8). Catalysed by glutamate-1-semialdehyde 2,1-aminomutase: hemL (NLX30_04730), NLX30_23240.
4. 5-Aminolevulinate => Porphobilinogen. 2 5-Aminolevulinate <=> Porphobilinogen + 2 H2O (R00036, EC 4.2.1.24). Catalysed by porphobilinogen synthase: hemB (NLX30_01730).
5. Porphobilinogen => Hydroxymethylbilane. 4 Porphobilinogen + H2O <=> Hydroxymethylbilane + 4 Ammonia (R00084, EC 2.5.1.61). Catalysed by hydroxymethylbilane synthase: hemC (NLX30_14285).
6. Hydroxymethylbilane => Uroporphyrinogen III. Hydroxymethylbilane <=> Uroporphyrinogen III + H2O (R03165, EC 4.2.1.75). Catalysed by uroporphyrinogen III methyltransferase / synthase: hemDX (NLX30_14280).
7. Uroporphyrinogen III => Coproporphyrinogen III. Uroporphyrinogen III <=> Coproporphyrinogen III + 4 CO2 (R03197, EC 4.1.1.37). Catalysed by uroporphyrinogen decarboxylase: hemE (NLX30_00550).
8. Coproporphyrinogen III => Protoporphyrinogen IX. Coproporphyrinogen III + Oxygen <=> Protoporphyrinogen IX + 2 CO2 + 2 H2O (R03220, EC 1.3.3.3). Catalysed by coproporphyrinogen III oxidase: hemF (NLX30_13430). Alternatively: Coproporphyrinogen III + 2 S-Adenosyl-L-methionine <=> Protoporphyrinogen IX + 2 CO2 + 2 L-Methionine + 2 5'-Deoxyadenosine (R06895, EC 1.3.98.3). Catalysed by oxygen-independent coproporphyrinogen III oxidase: hemN (NLX30_04490).
9. Protoporphyrinogen IX => Protoporphyrin. Protoporphyrinogen IX + 3 Acceptor <=> Protoporphyrin + 3 Reduced acceptor (R12605, EC 1.3.99.-). Catalysed by protoporphyrinogen IX oxidase: NLX30_03150, NLX30_24110.
10. Protoporphyrin => Heme. Protoporphyrin + Fe2+ <=> Heme + 2 H+ (R00310, EC 4.98.1.1). Catalysed by protoporphyrin/coproporphyrin ferrochelatase: hemH (NLX30_03610).

[Cobalamin biosynthesis, cobyrinate a,c-diamide => cobalamin (module M00122, complete in this genome)]
1. Cob(II)yrinate a,c diamide => Adenosyl cobyrinate a,c diamide. 2 ATP + 2 Cob(II)yrinate a,c diamide + [Reduced NADPH---hemoprotein reductase] <=> 2 Triphosphate + 2 Adenosyl cobyrinate a,c diamide + [Oxidized NADPH---hemoprotein reductase] (R12184, EC 2.5.1.17). Catalysed by cob(I)alamin adenosyltransferase: NLX30_03555; cob(I)alamin adenosyltransferase: cobO (NLX30_09585).
2. Adenosyl cobyrinate a,c diamide => Adenosyl cobyrinate hexaamide. Adenosyl cobyrinate a,c diamide + 4 L-Glutamine + 4 ATP + 4 H2O <=> Adenosyl cobyrinate hexaamide + 4 L-Glutamate + 4 Orthophosphate + 4 ADP (R05225, EC 6.3.5.10). Catalysed by adenosylcobyric acid synthase: NLX30_14405.
3. Adenosyl cobyrinate hexaamide => Adenosyl cobinamide. ATP + Adenosyl cobyrinate hexaamide + (R)-1-Aminopropan-2-ol <=> ADP + Orthophosphate + Adenosyl cobinamide (R07302, EC 6.3.1.10). Catalysed by cobalamin biosynthesis protein CobC: cobD (NLX30_14420); adenosylcobinamide-phosphate synthase: NLX30_05470, cbiB (NLX30_14415).
4. Adenosyl cobinamide => Adenosyl cobinamide phosphate. Adenosyl cobinamide + ATP <=> Adenosyl cobinamide phosphate + ADP (R05221, EC 2.7.1.156). Catalysed by adenosylcobinamide kinase / adenosylcobinamide-phosphate guanylyltransferase: cobU (NLX30_14410). Alternatively: Adenosyl cobinamide + GTP <=> Adenosyl cobinamide phosphate + GDP (R06558, EC 2.7.1.156). Catalysed by adenosylcobinamide kinase / adenosylcobinamide-phosphate guanylyltransferase: cobU.
- Alternative to steps 3-4: Adenosyl cobyrinate hexaamide => Adenosyl cobinamide phosphate. Adenosyl cobyrinate hexaamide + D-1-Aminopropan-2-ol O-phosphate + ATP <=> Adenosyl cobinamide phosphate + ADP + Orthophosphate (R06529, EC 6.3.1.10). Catalysed by cobalamin biosynthesis protein CobC: cobD; adenosylcobinamide-phosphate synthase: NLX30_05470, cbiB.
5. Adenosyl cobinamide phosphate => Adenosine-GDP-cobinamide. Adenosyl cobinamide phosphate + GTP <=> Adenosine-GDP-cobinamide + Diphosphate (R05222, EC 2.7.7.62). Catalysed by adenosylcobinamide kinase / adenosylcobinamide-phosphate guanylyltransferase: cobU.
6. New starting compound: Dimethylbenzimidazole => N1-(5-Phospho-alpha-D-ribosyl)-5,6-dimethylbenzimidazole. Nicotinate D-ribonucleotide + Dimethylbenzimidazole <=> Nicotinate + N1-(5-Phospho-alpha-D-ribosyl)-5,6-dimethylbenzimidazole + H+ (R04148, EC 2.4.2.21). Catalysed by nicotinate-nucleotide--dimethylbenzimidazole phosphoribosyltransferase: cobT (NLX30_14440).
7. N1-(5-Phospho-alpha-D-ribosyl)-5,6-dimethylbenzimidazole => alpha-Ribazole. N1-(5-Phospho-alpha-D-ribosyl)-5,6-dimethylbenzimidazole + H2O <=> alpha-Ribazole + Orthophosphate (R04594, EC 3.1.3.73). Catalysed by alpha-ribazole phosphatase: cobC (NLX30_14430).
8. Adenosine-GDP-cobinamide + alpha-Ribazole => Cobamide coenzyme. Cobamide coenzyme + GMP <=> Adenosine-GDP-cobinamide + alpha-Ribazole (R05223, EC 2.7.8.26). Catalysed by adenosylcobinamide-GDP ribazoletransferase: NLX30_14435.

[Cobalamin biosynthesis, anaerobic, uroporphyrinogen III => sirohydrochlorin => cobyrinate a,c-diamide (module M00924, partly present)]
1. Uroporphyrinogen III => Precorrin 2. 2 S-Adenosyl-L-methionine + Uroporphyrinogen III <=> 2 S-Adenosyl-L-homocysteine + Precorrin 2 (R03194, EC 2.1.1.107). Catalysed by uroporphyrin-III C-methyltransferase: cobA (NLX30_09595), cobA (NLX30_14530), cobA (NLX30_29700); uroporphyrinogen III methyltransferase / synthase: hemDX.
2. Precorrin 2 => Sirohydrochlorin. Reaction R03947. No gene is listed for this step.
3. Sirohydrochlorin => Cobalt-sirohydrochlorin. Sirohydrochlorin + Cobalt ion <=> Cobalt-sirohydrochlorin + 2 H+ (R05807, EC 4.99.1.3). Catalysed by sirohydrochlorin cobaltochelatase: NLX30_14525.
4. Cobalt-sirohydrochlorin => Cobalt-factor III. Cobalt-sirohydrochlorin + S-Adenosyl-L-methionine <=> Cobalt-factor III + S-Adenosyl-L-homocysteine (R05808, EC 2.1.1.151). Catalysed by precorrin-2/cobalt-factor-2 C20-methyltransferase: NLX30_09690.
5. Cobalt-factor III => Cobalt-precorrin 4. S-Adenosyl-L-methionine + Cobalt-factor III + Reduced acceptor <=> S-Adenosyl-L-homocysteine + Cobalt-precorrin 4 + Acceptor (R11580, EC 2.1.1.272). Catalysed by cobalt-precorrin 5A hydrolase / cobalt-factor III methyltransferase / precorrin-3B C17-methyltransferase: cobJ (NLX30_09685).
6. Cobalt-precorrin 4 => Cobalt-precorrin 5A. Cobalt-precorrin 4 + S-Adenosyl-L-methionine <=> Cobalt-precorrin 5A + S-Adenosyl-L-homocysteine (R05810, EC 2.1.1.271). Catalysed by precorrin-4/cobalt-precorrin-4 C11-methyltransferase: cobM (NLX30_09725).
7. Cobalt-precorrin 5A => Cobalt-precorrin 5B. Cobalt-precorrin 5A + H2O <=> Cobalt-precorrin 5B + Acetaldehyde (R07772, EC 3.7.1.12). Catalysed by cobalt-precorrin 5A hydrolase: NLX30_09590; cobalt-precorrin 5A hydrolase / cobalt-factor III methyltransferase / precorrin-3B C17-methyltransferase: cobJ.
8. Cobalt-precorrin 5B => Cobalt-precorrin 6. Cobalt-precorrin 5B + S-Adenosyl-L-methionine <=> Cobalt-precorrin 6 + S-Adenosyl-L-homocysteine (R07773, EC 2.1.1.195). Catalysed by cobalt-precorrin-5B (C1)-methyltransferase: NLX30_09715.
9. Cobalt-precorrin 6 => Cobalt-dihydro-precorrin 6. Cobalt-precorrin 6 + NADH + H+ <=> Cobalt-dihydro-precorrin 6 + NAD+ (R05812, EC 1.3.1.106). Catalysed by precorrin-6A/cobalt-precorrin-6A reductase: NLX30_09720.
10. Cobalt-dihydro-precorrin 6 => Cobalt-precorrin 7. Cobalt-dihydro-precorrin 6 + S-Adenosyl-L-methionine <=> Cobalt-precorrin 7 + S-Adenosyl-L-homocysteine + CO2 (R07774, EC 2.1.1.196). Catalysed by precorrin-6B C5,15-methyltransferase / cobalt-precorrin-6B C5,C15-methyltransferase: cbiE (NLX30_09710).
11. Cobalt-precorrin 7 => Cobalt-precorrin 8. Cobalt-precorrin 7 + S-Adenosyl-L-methionine <=> Cobalt-precorrin 8 + S-Adenosyl-L-homocysteine (R07775, EC 2.1.1.289). Catalysed by precorrin-6B C5,15-methyltransferase / cobalt-precorrin-6B C5,C15-methyltransferase: cbiE.
12. Cobalt-precorrin 8 <=> Cobyrinate (R05814, EC 5.4.99.60). Catalysed by precorrin-8X/cobalt-precorrin-8 methylmutase: NLX30_09695.
13. Cobyrinate => Cob(II)yrinate a,c diamide. Cobyrinate + 2 L-Glutamine + 2 ATP + 2 H2O <=> Cob(II)yrinate a,c diamide + 2 L-Glutamate + 2 ADP + 2 Orthophosphate (R05815, EC 6.3.5.11). Catalysed by cobyrinic acid a,c-diamide synthase: NLX30_09580.

[Cobalamin biosynthesis, aerobic, uroporphyrinogen III => precorrin 2 => cobyrinate a,c-diamide (module M00925, partly present)]
1. Uroporphyrinogen III => Precorrin 2. Reaction R03194 (cobA, hemDX), as in step 1 of module M00924.
2. Precorrin 2 => Precorrin 3A. S-Adenosyl-L-methionine + Precorrin 2 <=> S-Adenosyl-L-homocysteine + Precorrin 3A + H+ (R03948, EC 2.1.1.130). Catalysed by precorrin-2/cobalt-factor-2 C20-methyltransferase: NLX30_09690.
3. Precorrin 3A => Precorrin 3B. Precorrin 3A + Oxygen + NADH + H+ <=> Precorrin 3B + NAD+ + H2O (R05217, EC 1.14.13.83). Catalysed by precorrin-3B synthase: cobG (NLX30_09700).
4. Precorrin 3B => Precorrin 4. S-Adenosyl-L-methionine + Precorrin 3B <=> S-Adenosyl-L-homocysteine + Precorrin 4 (R05180, EC 2.1.1.131). Catalysed by cobalt-precorrin 5A hydrolase / cobalt-factor III methyltransferase / precorrin-3B C17-methyltransferase: cobJ.
5. Precorrin 4 => Precorrin 5. S-Adenosyl-L-methionine + Precorrin 4 <=> S-Adenosyl-L-homocysteine + Precorrin 5 (R05181, EC 2.1.1.133). Catalysed by precorrin-4/cobalt-precorrin-4 C11-methyltransferase: cobM.
6. Precorrin 5 => Precorrin 6X. Reaction R05219. No gene is listed for this step.
7. Precorrin 6X => Precorrin 6Y. Precorrin 6Y + NADP+ <=> Precorrin 6X + NADPH + H+ (R05150, EC 1.3.1.54). Catalysed by precorrin-6A/cobalt-precorrin-6A reductase: NLX30_09720.
8. Precorrin 6Y => Precorrin 8X. 2 S-Adenosyl-L-methionine + Precorrin 6Y <=> 2 S-Adenosyl-L-homocysteine + Precorrin 8X + CO2 (R05149, EC 2.1.1.132). Catalysed by precorrin-6B C5,15-methyltransferase / cobalt-precorrin-6B C5,C15-methyltransferase: cbiE.
9. Precorrin 8X <=> Hydrogenobyrinate (R05177, EC 5.4.99.61). Catalysed by precorrin-8X/cobalt-precorrin-8 methylmutase: NLX30_09695.
10. Hydrogenobyrinate => Hydrogenobyrinate a,c diamide. Hydrogenobyrinate + 2 L-Glutamine + 2 ATP + 2 H2O <=> Hydrogenobyrinate a,c diamide + 2 Orthophosphate + 2 L-Glutamate + 2 ADP (R05224, EC 6.3.5.9). Catalysed by cobyrinic acid a,c-diamide synthase: NLX30_09580.
11. Hydrogenobyrinate a,c diamide => Cob(II)yrinate a,c diamide. Hydrogenobyrinate a,c diamide + Cobalt ion + ATP + H2O <=> Cob(II)yrinate a,c diamide + Orthophosphate + ADP + H+ (R05227, EC 6.6.1.2). Catalysed by cobaltochelatase CobN: cobN (NLX30_09610); cobaltochelatase CobS: NLX30_32785, NLX30_36265; cobaltochelatase CobT: NLX30_32780, NLX30_36260.

[Further reactions]
- Coproporphyrin III => Fe-coproporphyrin III. Fe-coproporphyrin III + 2 H+ <=> Coproporphyrin III + Fe2+ (R11329, EC 4.99.1.9). Catalysed by protoporphyrin/coproporphyrin ferrochelatase: hemH.
- Cob(I)yrinate a,c diamide => Adenosyl cobyrinate a,c diamide. Cob(I)yrinate a,c diamide + ATP <=> Adenosyl cobyrinate a,c diamide + Triphosphate (R05220, EC 2.5.1.17). Catalysed by cob(I)alamin adenosyltransferase: NLX30_03555; cob(I)alamin adenosyltransferase: cobO.
- Uroporphyrinogen I => Coproporphyrinogen I. Uroporphyrinogen I <=> Coproporphyrinogen I + 4 CO2 (R04972, EC 4.1.1.37). Catalysed by uroporphyrinogen decarboxylase: hemE.
- Protoporphyrin => Magnesium protoporphyrin. ATP + Protoporphyrin + Magnesium cation + H2O <=> ADP + Orthophosphate + Magnesium protoporphyrin + 2 H+ (R03877, EC 6.6.1.1). Catalysed by magnesium chelatase subunit I: NLX30_09615.
- Fe2+ => Fe3+. Oxygen + 4 Fe2+ + 4 H+ <=> 4 Fe3+ + 2 H2O (R00078, EC 1.16.3.1). Catalysed by bacterioferritin: bfr (NLX30_12905).
- Heme => Heme O. Heme + H2O + trans,trans-Farnesyl diphosphate <=> Heme O + Diphosphate (R07411, EC 2.5.1.141). Catalysed by heme o synthase: cyoE (NLX30_16410).
- Heme O => Heme A. Heme O + H2O + 2 Acceptor <=> Heme A + 2 Reduced acceptor (R07412, EC 1.17.99.9). Catalysed by heme a synthase: NLX30_16415.
- Heme => Biliverdin-IX-delta + Fe2+. Heme + 3 Reduced acceptor + 3 Oxygen <=> Biliverdin-IX-delta + CO + Fe2+ + 3 Acceptor + 3 H2O (R11816, EC 1.14.99.58). Catalysed by heme oxygenase (biliverdin-IX-beta and delta-forming): NLX30_01145.
- Heme => Biliverdin-IX-beta + Fe2+. Heme + 3 Reduced acceptor + 3 Oxygen <=> Biliverdin-IX-beta + CO + Fe2+ + 3 Acceptor + 3 H2O (R11817, EC 1.14.99.58). Catalysed by heme oxygenase (biliverdin-IX-beta and delta-forming): NLX30_01145.
- Cob(I)alamin => Cobamide coenzyme. ATP + Cob(I)alamin <=> Triphosphate + Cobamide coenzyme (R01492, EC 2.5.1.17). Catalysed by cob(I)alamin adenosyltransferase: NLX30_03555; cob(I)alamin adenosyltransferase: cobO.
- Cobinamide => Adenosyl cobinamide. ATP + Cobinamide <=> Triphosphate + Adenosyl cobinamide (R07268, EC 2.5.1.17). Catalysed by cob(I)alamin adenosyltransferase: NLX30_03555; cob(I)alamin adenosyltransferase: cobO.

[Compounds on the reference map, across all species]
L-Glutamate; Heme; Glycine; L-Threonine; Cobamide coenzyme; 5-Aminolevulinate; Bilirubin; Biliverdin; Cytochrome c; Cob(II)alamin; Siroheme; Cob(I)alamin; Porphobilinogen; Aquacob(III)alamin; Hydroxymethylbilane; Uroporphyrinogen III; Protoporphyrinogen IX; Hemoglobin; Chlorophyllide; Protoporphyrin; Precorrin 2; Uroporphyrin III; 4,5-Dioxopentanoate; Cyanocobalamin; Protochlorophyllide; L-Glutamyl-tRNA(Glu); Transferrin[Fe(II)]2; Dimethylbenzimidazole; Transferrin[Fe(III)]2; (R)-1-Aminopropan-2-ol; Coproporphyrinogen III; Aminoimidazole ribotide; Magnesium protoporphyrin; (S)-4-Amino-5-oxopentanoate; D-1-Aminopropan-2-ol O-phosphate; Magnesium protoporphyrin monomethyl ester; N1-(5-Phospho-alpha-D-ribosyl)-5,6-dimethylbenzimidazole; Chlorophyll a; Chlorophyll b; Uroporphyrinogen I; Uroporphyrin I; Coproporphyrinogen I; Coproporphyrin I; Coproporphyrin III; Precorrin 3A; Cobyrinate; Cobinamide; alpha-Ribazole; Coenzyme F430; Sirohydrochlorin; Apoferritin; Apotransferrin; Oxyhemoglobin; Myoglobin; Cytochrome a; Catalase; Peroxidase; (3Z)-Phycocyanobilin; Bilirubin beta-diglucuronide; L-Urobilinogen; I-Urobilinogen; D-Urobilinogen; L-Urobilin; Urobilin; D-Urobilin; Pheophytin a; Bacteriopheophytin; (3Z)-Phycoerythrobilin; (3Z)-Phytochromobilin; Precorrin 6Y; Precorrin 6X; Hydrogenobyrinate; Precorrin 3B; Precorrin 4; Precorrin 8X; Precorrin 5; Hydrogenobyrinate a,c diamide; Cob(II)yrinate a,c diamide; Cob(I)yrinate a,c diamide; Adenosyl cobyrinate a,c diamide; Adenosyl cobyrinate hexaamide; Adenosyl cobinamide; Adenosyl cobinamide phosphate; Adenosine-GDP-cobinamide; Bacteriochlorophyll a; Bacteriochlorophyll b; Cobalt-sirohydrochlorin; Cobalt-precorrin 4; Cobalt-precorrin 6; Cobalt-dihydro-precorrin 6; Cobalt-precorrin 8; 15,16-Dihydrobiliverdin; 13(1)-Hydroxy-magnesium-protoporphyrin IX 13-monomethyl ester; 13(1)-Oxo-magnesium-protoporphyrin IX 13-monomethyl ester; Divinylprotochlorophyllide; Divinyl chlorophyllide a; Divinylchlorophyll a; Zn-Bacteriochlorophyll a; L-Threonine O-3-phosphate; Fe2+; Fe3+; Heme A; Heme O; Cobalt-precorrin 5A; Cobalt-precorrin 5B; Cobalt-precorrin 7; 7(1)-Hydroxychlorophyllide a; Chlorophyllide b; Cobalt-factor III; Pheophorbide a; Red chlorophyll catabolite; Pyropheophorbide a; Primary fluorescent chlorophyll catabolite; 7(1)-Hydroxychlorophyll a; 3-Vinylbacteriochlorophyllide a; 3-Hydroxyethylbacteriochlorophyllide a; 3-Hydroxyethylchlorophyllide a; Bacteriochlorophyllide a; Bacteriochlorophyllide b; 8-Ethyl-12-methyl-3-vinylbacteriochlorophyllide d; Bacteriochlorophyllide d; Bacteriochlorophyllide c; Bacteriochlorophyll d; Bacteriochlorophyll c; Ferritin; 5-Oxo-delta-bilirubin; Geranylgeranyl bacteriochlorophyllide a; Fe-coproporphyrin III; 8,12-Diethyl-3-vinylbacteriochlorophyllide d; 12-Ethyl-8-propyl-3-vinylbacteriochlorophyllide d; 12-Ethyl-8-isobutyl-3-vinylbacteriochlorophyllide d; 8-Ethyl-12-methylbacteriochlorophyllide d; 8,12-Diethylbacteriochlorophyllide d; 12-Ethyl-8-propylbacteriochlorophyllide d; 12-Ethyl-8-isobutylbacteriochlorophyllide d; Geranylgeranyl bacteriochlorophyllide b; Nickel-sirohydrochlorin; Nickel-sirohydrochlorin a,c-diamide; 15,17(3)-Seco-F430-17(3)-acid; Bacteriochlorophyllide e; Biliverdin-IX-delta; Biliverdin-IX-beta; 5-Hydroxybenzimidazole; 12,18-Didecarboxysiroheme; Dihydro-heme d1; Heme d1; 5-Methoxybenzimidazole; 5-Methoxy-6-methylbenzimidazole

[Modules complete in this genome]
- Heme biosynthesis, plants and bacteria, glutamate => heme (M00121)
- Cobalamin biosynthesis, cobyrinate a,c-diamide => cobalamin (M00122)

[Related pathways]
- Purine metabolism; Alanine, aspartate and glutamate metabolism; Glycine, serine and threonine metabolism; Riboflavin metabolism
